# Vesicle trafficking > endocytic trafficking > ESCRT-mediated sorting > VPS4-VTA1 ESCRT-disassembly complex > ATPase component VPS4/SKD1

Organism: Tripterygium wilfordii
Source: MapMan bin assignment (PLAZA 5.0)

Genes assigned to this bin (1):
- TWI75G0574

Identifier: 22.4.1.4.1
Parent bin: Vesicle trafficking > endocytic trafficking > ESCRT-mediated sorting > VPS4-VTA1 ESCRT-disassembly complex
